Organism: Triticum aestivum
Source: MapMan bin assignment (PLAZA 5.0)

Genes assigned to this bin (7):
LOC123139380, LOC123091197, LOC123086780, LOC123096188, LOC123144779, LOC123127668, LOC123137433

MapMan bin: Amino acid metabolism > biosynthesis > pyruvate family > pyruvate-derived amino acids > acetolactate synthase complex > regulatory subunit
Identifier: 4.1.3.2.1.2
Parent bin: Amino acid metabolism > biosynthesis > pyruvate family > pyruvate-derived amino acids > acetolactate synthase complex
